Aromatic Compounds Degradation, Toluene Pathway in Effusibacillus pohliae DSM 22757
Subsystem of EMBL GEMs Effusibacillus pohliae DSM 22757, a genome-scale metabolic model of Effusibacillus pohliae DSM 22757. It holds 4 reactions and 3 genes.
The model file names no subsystems; reactions are grouped by the subsystem or pathway that their identifiers have in BiGG, VMH, KEGG or MetaCyc, so a group may be only a fragment of its pathway.

1. Catechol 2 3 dioxygenase (CAT23DOX), EC 1.13.11.2
   O2 + Catechol → 2-Hydroxymuconate semialdehyde  (cytosol)
   Genes: WP_018133125.1

2. 2 Hydroxymuconate semialdehyde (HMSD), EC 1.2.1.85
   H2O + NAD+ + 2-Hydroxymuconate semialdehyde → 3 H+ + NADH + 2-Hydroxymuconate  (cytosol)
   Genes: WP_018133007.1

3. 4 oxalocrotonate tautomerase (4OT), EC 5.3.2.6
   2-Hydroxymuconate ⇌ 4-oxalocrotonate  (cytosol)
   Genes: WP_018130563.1

4. 4 oxalocrotonate decarboxylase (4OD)
   H+ + 4-oxalocrotonate → CO2 + 2-Oxopent-4-enoate  (cytosol)